A KEGG organism pathway
Organism: Natrinema thermotolerans (Prokaryotes > Archaea > Methanobacteriota > Natrinema)
The steps and any description are KEGG's general ones. This genome's genes are matched to them by orthology.

[Genes]
- DVR14_03860: AAA family ATPase [K03420]
- DVR14_11105: AAA family ATPase [K03420]
- psmA (DVR14_02545): proteasome endopeptidase complex, archaeal, alpha subunit [K03432; EC 3.4.25.1]
- psmA (DVR14_16785): proteasome endopeptidase complex, archaeal, alpha subunit [K03432; EC 3.4.25.1]
- psmA (DVR14_20905): proteasome endopeptidase complex, archaeal, alpha subunit [K03432; EC 3.4.25.1]
- psmB (DVR14_02860): proteasome endopeptidase complex, archaeal, beta subunit [K03433; EC 3.4.25.1]
- psmB (DVR14_16780): proteasome endopeptidase complex, archaeal, beta subunit [K03433; EC 3.4.25.1]
- psmB (DVR14_20900): proteasome endopeptidase complex, archaeal, beta subunit [K03433; EC 3.4.25.1]

The pathway described above: Proteasome - Natrinema thermotolerans
KEGG pathway hjt03050
Class: Genetic Information Processing > Folding, sorting and degradation
